Pathway: Amyotrophic lateral sclerosis - Sus scrofa (pig)
KEGG pathway ssc05014
Organism: Sus scrofa (pig) (Eukaryotes > Animals > Mammals > Artiodactyla)
Genes are placed on KEGG's reference pathway by orthology. The organism may not use every step.
Class: Human Diseases > Neurodegenerative disease

Amyotrophic lateral sclerosis (ALS) is a neurodegenerative disorder characterized by a progressive degeneration of motor neurons in the brain and spinal cord. In 90% of patients, ALS is sporadic, with no clear genetic linkage. On the other hand, the remaining 10% of cases show familial inheritance, with mutations in SOD1, TDP43(TARDBP), FUS, or C9orf72 genes being the most frequent causes. In spite of such difference, familial ALS and sporadic ALS have similarities in their pathological features. Proposed disease mechanisms contributing to motor neuron degeneration in ALS are: impaired proteostasis, aberrant RNA processing, mitochondrial disfunction and oxidative stress, microglia activation, and axonal dysfunction.

Interactions and regulation (reference wiring, genes placed by orthology)
  APAF1 activates CASP9.
  CASP9 activates CASP3.
  CASP1 activates BID.
  TARDBP inhibits ND1 group (ND1, ND2, ND3, ND4, ND4L, ND5, ND6, NDUFV1, NDUFV2, NDUFV3, NDUFA1, NDUFA2, NDUFA3, COXFA4L2, COXFA4, NDUFA5, NDUFA6, NDUFA7, NDUFA8, NDUFA9, NDUFA10, NDUFAB1, NDUFA11, NDUFA12, NDUFA13, NDUFB1, NDUFB2, NDUFB3, NDUFB4, NDUFB5, NDUFB6, NDUFB7, NDUFB8, NDUFB9, NDUFB10, NDUFB11, NDUFS1, NDUFS2, NDUFS3, NDUFS4, NDUFS5, NDUFS6, NDUFS7, NDUFS8, NDUFC1, NDUFC2).
  BCL2L1 has lost its interaction with CYCS group (CYCS, 100519295 [CYC], 100522842 [CYC], 100621347 [CYC]).
  CYCS group activates CASP9.
  BAX indirectly activates CYCS group.
  BAD indirectly activates CYCS group.
  BCL2 binds SOD1.
  SOD1 activates Superoxide/Hydrogen peroxide/Peroxynitrite.
  SOD1 inhibits BCL2, TOMM40L/TOMM40 and VDAC1.
  SOD1 indirectly inhibits SDHA group (SDHA, SDHB, SDHC, SDHD) and COX3 group (COX3, COX1, COX2, COX4I1, COX4I2, COX5A, COX5B, COX6A1, COX6A2, COX6B1, COX6B2, COX6C, COX7A2, COX7A2L, COX7A1, COX7B, COX7B2, COX7C, COX8B, COX8C, COX8A, 102157773 [COX6C]).
  Superoxide/Hydrogen peroxide/Peroxynitrite inhibits SLC1A2.
  BCL2 has lost its interaction with CYCS group.
  ALS2 binds RAC1.
  ALS2 has lost its interaction with RAB5A.
  NOS2 activates Nitric oxide.
  PINK1 activates PRKN.
  The complex of TBK1 + TANK activates SMCR8 by phosphorylation.
  The complex of TBK1 + TANK has lost its interaction with OPTN and SQSTM1.
  SQSTM1 has lost its interaction with MAP1LC3A/MAP1LC3B/MAP1LC3C.
  OPTN has lost its interaction with MAP1LC3A/MAP1LC3B/MAP1LC3C.
  MTOR inhibits the complex of ULK1/ULK2 + ATG13 + RB1CC1 + ATG101 by phosphorylation.
  The complex of C9orf72 + WDR41 + SMCR8 activates RAB8A/RAB39B.
  RAB1A has lost its interaction with C9orf72.
  C9orf72 has lost its interaction with the complex of ULK1/ULK2 + ATG13 + RB1CC1 + ATG101.
  AMBRA1 activates the complex of BECN2/BECN1 + PIK3R4 + NRBF2 + PIK3C3 + ATG14 by phosphorylation.
  The complex of BECN2/BECN1 + PIK3R4 + NRBF2 + PIK3C3 + ATG14 activates 1-Phosphatidyl-1D-myo-inositol 3-phosphate.
  1-Phosphatidyl-1D-myo-inositol 3-phosphate activates WIPI1/WIPI2.
  ATG2B/ATG2A binds WIPI1/WIPI2.
  SOD1 inhibits the complex of PSMA6 group (PSMA6, PSMA2, PSMA4, PSMA8, PSMA7, PSMA5, PSMA1, PSMA3, PSMB6, PSMB7, PSMB3, PSMB2, PSMB5, PSMB1, PSMB4) + PSMC2 group (PSMC2, PSMC1, PSMC4, PSMC6, PSMC3, PSMC5, PSMD2, PSMD1, PSMD3, PSMD9, PSMD12, PSMD11, PSMD6, PSMD7, PSMD13, PSMD4, PSMD14, PSMD8, ADRM1, SEM1, 102157770 [RPN13]) by phosphorylation.
  SOD1 has lost its interaction with PPP3CC group (PPP3CC, PPP3CB, PPP3CA, PPP3R2, PPP3R1).
  SOD1 inhibits DERL1.
  PPP3CC group has lost its interaction with TARDBP.
  TARDBP indirectly inhibits the complex of PSMA6 group + PSMC2 group.
  The complex of ULK1/ULK2 + ATG13 + ATG101 activates the complex of BECN2/BECN1 + PIK3R4 + NRBF2 + PIK3C3 + ATG14 by phosphorylation.
  NCBP1 binds RNA.
  NXF1 group (NXF1, 100153087 [NXF], 102164431 [NXF], 110257687 [NXF]) binds RNA.
  ALYREF binds RNA.
  NXT1/NXT2 binds RNA.
  SRSF3/SRSF7 binds RNA.
  The complex of PRKN + HDAC6 activates TARDBP by ubiquitination.
  TARDBP has lost its interaction with RNA.
  FUS has lost its interaction with RNA.
  ATXN2/ATXN2L has lost its interaction with RNA.
  HNRNPA3 group (HNRNPA3, HNRNPA1, HNRNPA2B1, 100522117 [HNRNPA1_3]) has lost its interaction with RNA.
  L-Glutamate activates GRIA1 group (GRIA1, GRIA2, GRIN1, GRIN2A, GRIN2B, GRIN2C, GRIN2D).
  SOD1 inhibits HSPA5 by phosphorylation.
  HSPA5 inhibits ATF6, ERN1 and EIF2AK3 by phosphorylation.
  ERN1 activates XBP1 and TRAF2.
  TRAF2 activates MAP3K5.
  ATF6 induces expression of DDIT3.
  EIF2AK3 activates EIF2S1.
  EIF2S1 activates ATF4.
  ATF4 induces expression of DDIT3.
  CHCHD10 has lost its interaction with TARDBP.
  VAPB inhibits ATF6 by phosphorylation.
  TNF activates TNFRSF1A/TNFRSF1B.
  TNFRSF1A/TNFRSF1B activates DAXX.
  DAXX activates MAP3K5.
  MAP3K5 activates MAP2K3 and MAP2K6 by phosphorylation.
  MAP2K6 activates MAPK13 group (MAPK13, MAPK14, MAPK11, MAPK12) by phosphorylation.
  MAPK13 group phosphorylates NEFL, NEFM and NEFH.
  NEFH inhibits KIF5A group (KIF5A, KIF5C, KIF5B, KLC4, KLC2, KLC1, KLC3).
  NEFM inhibits KIF5A group.
  NEFL inhibits KIF5A group.
  MAP2K3 activates MAPK13 group by phosphorylation.
  NOS1 activates Nitric oxide.
  NRG1 group (NRG1, NRG2, NRG3, NRG4) has lost its interaction with ERBB4.
  Copper activates SOD1.
  SOD1 activates Hydrogen peroxide.
  GPX6 group (GPX6, GPX8, GPX7, GPX3, GPX5, GPX1, GPX2) activates H2O.
  CAT activates H2O.
  SOD1 activates Hydroxyl radical.
  Hydroxyl radical inhibits NEFL, NEFM and NEFH.
  SOD1 inhibits NEFL.
  PRPH binds NEFL, NEFM and NEFH.
  SOD1 inhibits the complex of HAP1 + DCTN1 group (DCTN1, DCTN2, DCTN3, DCTN4, DCTN5, DCTN6, ACTR1A, ACTR1B, ACTR10) + DNAH1 group (DNAH1, DNAH8, DNAH10, DNAH7, DNAH2, DNAH12, DNAH9, DNAH14, DNAH6, DNAH11, DNAH5, DNAH3, DNAH17, DNALI1, DNAI1, DNAI2, DNAL1, DNAL4).

Genes
  SDHA (780433): succinate dehydrogenase [ubiquinone] flavoprotein subunit, mitochondrial isoform X1 [K00234; EC 1.3.5.1]
  SDHB (414412): succinate dehydrogenase [ubiquinone] iron-sulfur subunit, mitochondrial precursor [K00235; EC 1.3.5.1]
  SDHC (100524676): succinate dehydrogenase cytochrome b560 subunit, mitochondrial [K00236]
  SDHD (100048954): succinate dehydrogenase [ubiquinone] cytochrome b small subunit, mitochondrial [K00237]
  UQCRFS1 (100522678): cytochrome b-c1 complex subunit Rieske, mitochondrial [K00411; EC 7.1.1.8]
  CYTB (808513): cytochrome b [K00412]
  CYC1 (100525869): ubiquinol-cytochrome c reductase cytochrome c1 subunit [K00413]
  UQCRC1 (100156879): cytochrome b-c1 complex subunit 1, mitochondrial isoform X4 [K00414]
  UQCRC2 (100524613): cytochrome b-c1 complex subunit 2, mitochondrial [K00415]
  UQCRH (100524873): ubiquinol-cytochrome c reductase subunit 6 [K00416]
  UQCRB (100157621): ubiquinol-cytochrome c reductase binding protein [K00417]
  UQCRQ (100524308): ubiquinol-cytochrome c reductase subunit 8 [K00418]
  UQCR10 (100155687): cytochrome b-c1 complex subunit 9 [K00419]
  UQCR11 (100524239): ubiquinol-cytochrome c reductase subunit 10 [K00420]
  GPX6 (100154091): glutathione peroxidase 6 precursor [K00432; EC 1.11.1.9]
  GPX8 (100519691): probable glutathione peroxidase 8 isoform X1 [K00432; EC 1.11.1.9]
  GPX7 (100621417): glutathione peroxidase 7 [K00432; EC 1.11.1.9]
  GPX3 (396598): glutathione peroxidase 3 precursor [K00432; EC 1.11.1.9]
  GPX5 (396920): epididymal secretory glutathione peroxidase precursor [K00432; EC 1.11.1.9]
  GPX1 (397403): glutathione peroxidase 1 [K00432; EC 1.11.1.9]
  GPX2 (767625): glutathione peroxidase 2 [K00432; EC 1.11.1.9]
  PIK3C3 (503700): phosphatidylinositol 3-kinase catalytic subunit type 3 [K00914; EC 2.7.1.137]
  CASP1 (397319): caspase-1 [K01370; EC 3.4.22.36]
  APAF1 (100513283): apoptotic protease-activating factor 1 isoform X1 [K02084]
  ATP8 (808505): ATP synthase F0 subunit 8 [K02125]
  ATP6 (808506): ATP synthase F0 subunit 6 [K02126]
  ATP5PB (100154817): ATP synthase F(0) complex subunit B1, mitochondrial [K02127]
  ATP5MC2 (100037988): ATP synthase F(0) complex subunit C2, mitochondrial isoform X1 [K02128]
  ATP5MC3 (100513629): ATP synthase F(0) complex subunit C3, mitochondrial [K02128]
  100519871: F-type H+-transporting ATPase subunit c [K02128]
  ATP5MC1 (574054): ATP synthase F(0) complex subunit C1, mitochondrial [K02128]
  ATP5PF (100622245): ATP synthase-coupling factor 6, mitochondrial [K02131]
  ATP5F1A (100157880): ATP synthase subunit alpha, mitochondrial [K02132]
  ATP5F1B (100157156): ATP synthase subunit beta, mitochondrial [K02133; EC 7.1.2.2]
  ATP5F1D (100523423): ATP synthase subunit delta, mitochondrial [K02134]
  ATP5F1E (100134963): ATP synthase subunit epsilon, mitochondrial [K02135]
  ATP5F1C (102160861): ATP synthase subunit gamma, mitochondrial isoform X1 [K02136]
  ATP5PO (733678): ATP synthase subunit O, mitochondrial precursor [K02137]
  ATP5PD (100512624): ATP synthase subunit d, mitochondrial [K02138]
  BAD (100521065): LOW QUALITY PROTEIN: bcl2-associated agonist of cell death [K02158]
  BAX (396633): apoptosis regulator BAX isoform X1 [K02159]
  BCL2 (100049703): apoptosis regulator Bcl-2 isoform X1 [K02161]
  CASP3 (397244): caspase-3 [K02187; EC 3.4.22.56]
  COX1 (808503): cytochrome c oxidase subunit I [K02256; EC 7.1.1.9]
  COX2 (808504): cytochrome c oxidase subunit II [K02261]
  COX3 (808507): cytochrome c oxidase subunit III [K02262]
  COX4I1 (100624067): cytochrome c oxidase subunit 4 [K02263]
  COX4I2 (110257420): cytochrome c oxidase subunit 4 [K02263]
  COX5A (100156967): cytochrome c oxidase subunit 5a [K02264]
  COX5B (492822): cytochrome c oxidase subunit 5B, mitochondrial precursor [K02265]
  COX6A1 (100152232): cytochrome c oxidase subunit VIa polypeptide 1 [K02266]
  COX6A2 (100626250): cytochrome c oxidase subunit 6a [K02266]
  COX6B1 (100038022): cytochrome c oxidase subunit 6B1 [K02267]
  COX6B2 (110261055): cytochrome c oxidase subunit 6b [K02267]
  COX6C (100037989): cytochrome c oxidase subunit 6C [K02268]
  102157773: cytochrome c oxidase subunit 6c [K02268]
  COX7A2 (100038000): cytochrome c oxidase subunit 7A2, mitochondrial [K02270]
  COX7A2L (100516606): cytochrome c oxidase subunit 7a [K02270]
  COX7A1 (399685): cytochrome c oxidase subunit 7A1, mitochondrial precursor [K02270]
  COX7B (100516480): cytochrome c oxidase subunit 7b [K02271]
  COX7B2 (100517408): cytochrome c oxidase subunit 7b [K02271]
  COX7C (100037990): cytochrome c oxidase subunit 7C, mitochondrial precursor [K02272]
  COX8B (100038031): COX8H protein [K02273]
  COX8C (100157935): cytochrome c oxidase subunit 8 [K02273]
  COX8A (100522725): cytochrome c oxidase subunit 8 [K02273]
  DAXX (100524813): death domain-associated protein 6 isoform X1 [K02308]
  PSMA1 (100516779): proteasome subunit alpha type-1 [K02725; EC 3.4.25.1]
  PSMA2 (100620420): proteasome subunit alpha type-2 [K02726; EC 3.4.25.1]
  PSMA3 (100154408): proteasome subunit alpha type-3 [K02727; EC 3.4.25.1]
  PSMA4 (397058): proteasome subunit alpha type-4 [K02728; EC 3.4.25.1]
  PSMA5 (497063): proteasome subunit alpha type-5 [K02729; EC 3.4.25.1]
  PSMA6 (100156790): proteasome subunit alpha type-6 [K02730; EC 3.4.25.1]
  PSMA8 (100513739): proteasome subunit alpha type-7-like isoform X1 [K02731; EC 3.4.25.1]
  PSMA7 (100626738): proteasome subunit alpha type-7 [K02731; EC 3.4.25.1]
  PSMB1 (100621969): proteasome subunit beta type-1 [K02732; EC 3.4.25.1]
  PSMB2 (100622444): proteasome subunit beta type-2 [K02734; EC 3.4.25.1]
  PSMB3 (497064): proteasome subunit beta type-3 [K02735; EC 3.4.25.1]
  PSMB4 (100153923): proteasome subunit beta type-4 [K02736; EC 3.4.25.1]
  PSMB5 (100155139): proteasome subunit beta type-5 [K02737; EC 3.4.25.1]
  PSMB6 (497065): proteasome subunit beta type-6 [K02738; EC 3.4.25.1]
  PSMB7 (100037992): proteasome subunit beta type-7 precursor [K02739; EC 3.4.25.1]
  PSMD2 (100627568): 26S proteasome non-ATPase regulatory subunit 2 [K03028]
  PSMD4 (733583): 26S proteasome non-ATPase regulatory subunit 4 [K03029]
  PSMD14 (100156327): 26S proteasome non-ATPase regulatory subunit 14 [K03030]
  PSMD8 (100515483): 26S proteasome non-ATPase regulatory subunit 8 [K03031]
  PSMD1 (100153828): 26S proteasome non-ATPase regulatory subunit 1 [K03032]
  PSMD3 (100512253): 26S proteasome non-ATPase regulatory subunit 3 [K03033]
  PSMD12 (100524394): 26S proteasome non-ATPase regulatory subunit 12 [K03035]
  PSMD11 (100523278): LOW QUALITY PROTEIN: 26S proteasome non-ATPase regulatory subunit 11 [K03036]
  PSMD6 (100519870): 26S proteasome non-ATPase regulatory subunit 6 [K03037]
  PSMD7 (100626274): 26S proteasome non-ATPase regulatory subunit 7 [K03038]
  PSMD13 (100517815): 26S proteasome non-ATPase regulatory subunit 13 [K03039]
  PSMC2 (100514865): 26S protease regulatory subunit 7 [K03061]
  PSMC1 (100155274): 26S protease regulatory subunit 4 [K03062]
  PSMC4 (110260986): 26S protease regulatory subunit 6B [K03063]
  PSMC6 (100154148): 26S protease regulatory subunit 10B [K03064]
  PSMC3 (100512454): 26S protease regulatory subunit 6A isoform X1 [K03065]
  PSMC5 (397043): 26S protease regulatory subunit 8 [K03066]
  TNF (397086): tumor necrosis factor [K03156]
  TNFRSF1A (397020): tumor necrosis factor receptor superfamily member 1A precursor [K03158]
  TRAF2 (100513840): TNF receptor-associated factor 2 [K03173; EC 2.3.2.27]
  EIF2S1 (100155472): eukaryotic translation initiation factor 2 subunit 1 [K03237]
  CAT (397568): catalase [K03781; EC 1.11.1.6]
  ND1 (808501): NADH dehydrogenase subunit 1 [K03878; EC 7.1.1.2]
  ND2 (808502): NADH dehydrogenase subunit 2 [K03879; EC 7.1.1.2]
  ND3 (808508): NADH dehydrogenase subunit 3 [K03880; EC 7.1.1.2]
  ND4 (808510): NADH dehydrogenase subunit 4 [K03881; EC 7.1.1.2]
  ND4L (808509): NADH dehydrogenase subunit 4L [K03882; EC 7.1.1.2]
  ND5 (808511): NADH dehydrogenase subunit 5 [K03883; EC 7.1.1.2]
  ND6 (808512): NADH dehydrogenase subunit 6 [K03884; EC 7.1.1.2]
  NDUFS1 (100516402): NADH-ubiquinone oxidoreductase 75 kDa subunit, mitochondrial [K03934; EC 7.1.1.2]
  NDUFS2 (100156075): NADH dehydrogenase [ubiquinone] iron-sulfur protein 2, mitochondrial isoform X1 [K03935; EC 7.1.1.2]
  NDUFS3 (100510948): NADH dehydrogenase [ubiquinone] iron-sulfur protein 3, mitochondrial [K03936; EC 7.1.1.2]
  NDUFS4 (100516161): NADH dehydrogenase [ubiquinone] iron-sulfur protein 4, mitochondrial isoform X1 [K03937]
  NDUFS5 (100514655): NADH dehydrogenase [ubiquinone] iron-sulfur protein 5 [K03938]
  NDUFS6 (100520115): NADH dehydrogenase [ubiquinone] iron-sulfur protein 6, mitochondrial [K03939]
  NDUFS7 (100624738): NADH dehydrogenase [ubiquinone] iron-sulfur protein 7, mitochondrial isoform X3 [K03940; EC 7.1.1.2]
  NDUFS8 (100521945): NADH dehydrogenase [ubiquinone] iron-sulfur protein 8, mitochondrial isoform X1 [K03941; EC 7.1.1.2]
  NDUFV1 (100522783): NADH dehydrogenase [ubiquinone] flavoprotein 1, mitochondrial [K03942; EC 7.1.1.2]
  NDUFV2 (100037991): NADH dehydrogenase [ubiquinone] flavoprotein 2, mitochondrial [K03943; EC 7.1.1.2]
  NDUFV3 (100620809): NADH dehydrogenase [ubiquinone] flavoprotein 3, mitochondrial isoform X1 [K03944]
  NDUFA1 (100515069): NADH dehydrogenase [ubiquinone] 1 alpha subcomplex subunit 1 [K03945]
  NDUFA2 (100520950): NADH dehydrogenase [ubiquinone] 1 alpha subcomplex subunit 2 [K03946]
  NDUFA3 (100520312): NADH dehydrogenase [ubiquinone] 1 alpha subcomplex subunit 3 isoform X2 [K03947]
  COXFA4L2 (100156288): NADH dehydrogenase [ubiquinone] 1 alpha subcomplex subunit 4-like 2 [K03948]
  COXFA4 (100579141): cytochrome c oxidase subunit NDUFA4 [K03948]
  NDUFA5 (100525371): NADH dehydrogenase [ubiquinone] 1 alpha subcomplex subunit 5 isoform X1 [K03949]
  NDUFA6 (100157442): NADH dehydrogenase [ubiquinone] 1 alpha subcomplex subunit 6 [K03950]
  NDUFA7 (100517634): NADH dehydrogenase [ubiquinone] 1 alpha subcomplex subunit 7 [K03951]
  NDUFA8 (100154443): NADH dehydrogenase [ubiquinone] 1 alpha subcomplex subunit 8 [K03952]
  NDUFA9 (100524622): NADH dehydrogenase [ubiquinone] 1 alpha subcomplex subunit 9, mitochondrial [K03953]
  NDUFA10 (100521478): NADH dehydrogenase [ubiquinone] 1 alpha subcomplex subunit 10, mitochondrial [K03954]
  NDUFAB1 (100312976): acyl carrier protein, mitochondrial [K03955]
  NDUFA11 (100514033): NADH dehydrogenase [ubiquinone] 1 alpha subcomplex subunit 11 [K03956]
  NDUFB1 (100739619): NADH dehydrogenase [ubiquinone] 1 beta subcomplex subunit 1 [K03957]
  NDUFB2 (100513895): NADH dehydrogenase [ubiquinone] 1 beta subcomplex subunit 2, mitochondrial [K03958]
  NDUFB3 (100525083): NADH dehydrogenase [ubiquinone] 1 beta subcomplex subunit 3 isoform X2 [K03959]
  NDUFB4 (100624335): NADH dehydrogenase [ubiquinone] 1 beta subcomplex subunit 4 [K03960]
  NDUFB5 (100523751): NADH dehydrogenase [ubiquinone] 1 beta subcomplex subunit 5, mitochondrial isoform X1 [K03961]
  NDUFB6 (733605): NADH dehydrogenase [ubiquinone] 1 beta subcomplex subunit 6 [K03962]
  NDUFB7 (100737726): NADH dehydrogenase [ubiquinone] 1 beta subcomplex subunit 7 [K03963]
  NDUFB8 (448979): NADH dehydrogenase [ubiquinone] 1 beta subcomplex subunit 8, mitochondrial [K03964]
  NDUFB9 (100154130): NADH dehydrogenase [ubiquinone] 1 beta subcomplex subunit 9 [K03965]
  NDUFB10 (100623873): NADH dehydrogenase [ubiquinone] 1 beta subcomplex subunit 10 [K03966]
  NDUFC1 (100037985): NADH dehydrogenase [ubiquinone] 1 subunit C1, mitochondrial [K03967]
  NDUFC2 (100513030): NADH dehydrogenase [ubiquinone] 1 subunit C2 [K03968]
  PPP3CC (100158082): serine/threonine-protein phosphatase 2B catalytic subunit gamma isoform isoform X4 [K04348; EC 3.1.3.16]
  PPP3CB (396603): serine/threonine-protein phosphatase 2B catalytic subunit beta isoform isoform X3 [K04348; EC 3.1.3.16]
  PPP3CA (397241): serine/threonine-protein phosphatase 2B catalytic subunit alpha isoform [K04348; EC 3.1.3.16]
  ATF4 (100144302): cyclic AMP-dependent transcription factor ATF-4 [K04374]
  RAC1 (100627149): ras-related C3 botulinum toxin substrate 1 [K04392]
  CASP9 (100518913): caspase-9 isoform X1 [K04399; EC 3.4.22.62]
  MAP3K5 (100622769): mitogen-activated protein kinase kinase kinase 5 isoform X1 [K04426; EC 2.7.11.25]
  MAP2K3 (110256149): dual specificity mitogen-activated protein kinase kinase 3 isoform X1 [K04432; EC 2.7.12.2]
  MAP2K6 (100625946): dual specificity mitogen-activated protein kinase kinase 6 isoform X1 [K04433; EC 2.7.12.2]
  MAPK13 (100155841): mitogen-activated protein kinase 13 isoform X1 [K04441; EC 2.7.11.24]
  MAPK14 (100156630): mitogen-activated protein kinase 14 isoform X1 [K04441; EC 2.7.11.24]
  MAPK11 (110260605): mitogen-activated protein kinase 11 isoform X1 [K04441; EC 2.7.11.24]
  MAPK12 (574062): mitogen-activated protein kinase 12 [K04441; EC 2.7.11.24]
  TP53 (397276): cellular tumor antigen p53 [K04451]
  DDIT3 (100240743): DNA damage-inducible transcript 3 protein [K04452]
  UBQLN4 (100519020): ubiquilin-4 [K04523]
  UBQLN3 (100525764): ubiquilin-3 [K04523]
  UBQLN1 (100622592): ubiquilin-1 isoform X1 [K04523]
  UBQLN2 (110257666): ubiquilin-2 [K04523]
  PRKN (733673): E3 ubiquitin-protein ligase parkin [K04556; EC 2.3.2.31]
  SOD1 (397036): superoxide dismutase [Cu-Zn] [K04565; EC 1.15.1.1]
  CCS (414913): copper chaperone for superoxide dismutase [K04569]
  BCL2L1 (397536): bcl-2-like protein 1 [K04570]
  NEFL (100521224): neurofilament light polypeptide [K04572]
  NEFM (100625407): neurofilament medium polypeptide isoform X1 [K04573]
  NEFH (100156492): LOW QUALITY PROTEIN: neurofilament heavy polypeptide [K04574]
  ALS2 (100626864): alsin isoform X1 [K04575]
  HAP1 (100736934): huntingtin-associated protein 1 isoform X1 [K04647]
  DCTN1 (100519249): dynactin subunit 1 isoform X1 [K04648]
  BID (594852): BH3-interacting domain death agonist [K04726]
  ITPR3 (100155015): inositol 1,4,5-trisphosphate receptor type 3 isoform X1 [K04960]
  ERBB4 (100525789): LOW QUALITY PROTEIN: receptor tyrosine-protein kinase erbB-4 [K05085; EC 2.7.10.1]
  TNFRSF1B (100037306): tumor necrosis factor receptor superfamily member 1B precursor [K05141]
  GRIA1 (100623647): glutamate receptor 1 isoform X1 [K05197]
  GRIA2 (100622950): glutamate receptor 2 isoform X2 [K05198]
  GRIN1 (397440): glutamate receptor ionotropic, NMDA 1 isoform X1 [K05208]
  GRIN2A (100736832): glutamate receptor ionotropic, NMDA 2A isoform X1 [K05209]
  GRIN2B (100626022): glutamate receptor ionotropic, NMDA 2B [K05210]
  GRIN2C (100515684): LOW QUALITY PROTEIN: glutamate receptor ionotropic, NMDA 2C [K05211]
  GRIN2D (100521797): LOW QUALITY PROTEIN: glutamate receptor ionotropic, NMDA 2D [K05212]
  TBK1 (100125828): serine/threonine-protein kinase TBK1 [K05410; EC 2.7.11.10]
  NRG1 (102164569): pro-neuregulin-1, membrane-bound isoform isoform X1 [K05455]
  NRG2 (100625643): pro-neuregulin-2, membrane-bound isoform [K05456]
  NRG3 (100158106): LOW QUALITY PROTEIN: pro-neuregulin-3, membrane-bound isoform [K05457]
  NRG4 (100516621): pro-neuregulin-4, membrane-bound isoform isoform X2 [K05458]
  SLC1A2 (100627068): excitatory amino acid transporter 2 isoform X2 [K05613]
  PINK1 (100515613): serine/threonine-protein kinase PINK1, mitochondrial [K05688; EC 2.7.11.1]
  ACTG1 (397653): actin, cytoplasmic 2 [K05692]
  ACTB (414396): actin, cytoplasmic 1 [K05692]
  PFN1 (100512494): profilin-1 [K05759]
  PFN4 (100521444): profilin-4 [K05759]
  PFN2 (100621523): profilin-2 isoform X2 [K05759]
  102159063: profilin-2-like [K05759]
  PFN3 (106508714): profilin-3 [K05759]
  VDAC1 (397010): voltage-dependent anion-selective channel protein 1 [K05862]
  PPP3R2 (100625117): calcineurin subunit B type 2 [K06268]
  PPP3R1 (100627903): calcineurin subunit B type 1 [K06268]
  102157770: proteasomal ubiquitin receptor ADRM1 [K06691]
  ADRM1 (110257483): proteasomal ubiquitin receptor ADRM1 isoform X1 [K06691]
  PSMD9 (100525255): 26S proteasome non-ATPase regulatory subunit 9 [K06693]
  MTOR (100127359): serine/threonine-protein kinase mTOR [K07203; EC 2.7.11.1]
  100127131: tubulin alpha-1C chain isoform X2 [K07374]
  TUBA1A (100135051): tubulin alpha-1A chain [K07374]
  TUBA4A (100151951): tubulin alpha-4A chain [K07374]
  100155138: tubulin alpha-3 chain isoform X2 [K07374]
  100158003: LOW QUALITY PROTEIN: tubulin alpha-1D chain [K07374]
  100510930: tubulin alpha-3 chain isoform X2 [K07374]
  TUBA8 (100518253): tubulin alpha-8 chain [K07374]
  TUBAL3 (100623355): tubulin alpha chain-like 3 [K07374]
  TUBA1B (733594): tubulin alpha-1B chain [K07374]
  TUBB1 (100134983): tubulin beta-1 chain [K07375]
  TUBB2B (100153507): tubulin beta-2B chain [K07375]
  TUBB4B (100516352): tubulin beta-4B chain [K07375]
  TUBB6 (100623583): LOW QUALITY PROTEIN: tubulin beta-6 chain [K07375]
  100624785: tubulin beta-2A chain [K07375]
  TUBB4A (100736584): tubulin beta-4A chain [K07375]
  TUBB (733686): tubulin beta chain [K07375]
  PRPH (100152434): peripherin isoform X2 [K07607]
  RAB1A (595116): ras-related protein Rab-1A [K07874]
  RAB5A (100144499): ras-related protein Rab-5A [K07887]
  RAB8A (100511006): ras-related protein Rab-8A [K07901]
  RAB39B (100516775): ras-related protein Rab-39B [K07925]
  ULK2 (100525780): serine/threonine-protein kinase ULK2 isoform X1 [K08269; EC 2.7.11.1]
  ATG13 (100516128): autophagy-related protein 13 isoform X1 [K08331]
  PIK3R4 (100516293): phosphoinositide 3-kinase regulatory subunit 4 [K08333; EC 2.7.11.1]
  BECN2 (100512673): beclin-2 [K08334]
  BECN1 (733576): beclin-1 [K08334]
  CYCS (100170131): cytochrome c [K08738]
  100519295: cytochrome c [K08738]
  100522842: cytochrome c [K08738]
  100621347: cytochrome c [K08738]
  ERN1 (100510978): serine/threonine-protein kinase/endoribonuclease IRE1 [K08852; EC 2.7.11.1, 3.1.26.-]
  EIF2AK3 (100513348): eukaryotic translation initiation factor 2-alpha kinase 3 [K08860; EC 2.7.11.1]
  XBP1 (100217386): X-box-binding protein 1 isoform XBP1(U) [K09027]
  ATF6 (100158076): cyclic AMP-dependent transcription factor ATF-6 alpha isoform X1 [K09054]
  TPR (100520507): nucleoprotein TPR isoform X2 [K09291]
  HSPA5 (407060): 78 kDa glucose-regulated protein isoform X2 [K09490; EC 5.6.1.10]
  KIF5A (100519957): kinesin heavy chain isoform X1 [K10396; EC 5.6.1.3]
  KIF5C (100622102): kinesin heavy chain [K10396; EC 5.6.1.3]
  KIF5B (595132): kinesin-1 heavy chain [K10396; EC 5.6.1.3]
  KLC4 (100157157): kinesin light chain 4 isoform X1 [K10407]
  KLC2 (100521540): kinesin light chain 2 isoform X2 [K10407]
  KLC1 (100523621): kinesin light chain 1 isoform X7 [K10407]
  KLC3 (102158866): kinesin light chain 3 [K10407]
  DNAH1 (100156016): dynein heavy chain 1, axonemal isoform X1 [K10408]
  DNAH8 (100156478): LOW QUALITY PROTEIN: dynein heavy chain 8, axonemal [K10408]
  DNAH10 (100157315): dynein heavy chain 10, axonemal isoform X1 [K10408]
  DNAH7 (100157866): LOW QUALITY PROTEIN: dynein heavy chain 7, axonemal [K10408]
  DNAH2 (100511777): LOW QUALITY PROTEIN: dynein heavy chain 2, axonemal [K10408]
  DNAH12 (100513566): dynein heavy chain 12, axonemal [K10408]
  DNAH9 (100518397): dynein heavy chain 9, axonemal isoform X1 [K10408]
  DNAH14 (100522753): dynein heavy chain 14, axonemal [K10408]
  DNAH6 (100524798): dynein heavy chain 6, axonemal isoform X1 [K10408]
  DNAH11 (100620543): dynein heavy chain 11, axonemal isoform X1 [K10408]
  DNAH5 (100623921): LOW QUALITY PROTEIN: dynein heavy chain 5, axonemal [K10408]
  DNAH3 (100738073): LOW QUALITY PROTEIN: dynein heavy chain 3, axonemal [K10408]
  DNAH17 (102163805): LOW QUALITY PROTEIN: dynein heavy chain 17, axonemal [K10408]
  DNAI1 (100625977): dynein intermediate chain 1, axonemal [K10409]
  DNALI1 (100623248): LOW QUALITY PROTEIN: axonemal dynein light intermediate polypeptide 1 [K10410]
  DNAL1 (100156521): dynein light chain 1, axonemal [K10411]
  DNAL4 (100520304): dynein light chain 4, axonemal [K10412]
  DCTN2 (100515661): dynactin subunit 2 isoform X1 [K10424]
  DCTN3 (100521815): dynactin subunit 3 isoform X2 [K10425]
  DCTN4 (100626043): dynactin subunit 4 [K10426]
  DCTN5 (100524641): dynactin subunit 5 [K10427]
  DCTN6 (100312966): dynactin subunit 6 [K10428]
  MAP1LC3A (100322893): microtubule-associated proteins 1A/1B light chain 3A [K10435]
  MAP1LC3B (100462754): microtubule-associated proteins 1A/1B light chain 3B [K10435]
  MAP1LC3C (100512852): microtubule-associated proteins 1A/1B light chain 3C [K10435]
  SETX (100511239): probable helicase senataxin isoform X1 [K10706; EC 5.6.2.5, 5.6.2.3]
  VAPB (100144536): vesicle-associated membrane protein-associated protein B [K10707]
  SEM1 (100155621): 26S proteasome complex subunit SEM1 [K10881]
  DNAI2 (100624095): dynein intermediate chain 2, axonemal isoform X1 [K11143]
  NDUFB11 (100522775): NADH dehydrogenase [ubiquinone] 1 beta subcomplex subunit 11, mitochondrial isoform X2 [K11351]
  NDUFA12 (100518016): NADH dehydrogenase [ubiquinone] 1 alpha subcomplex subunit 12 [K11352]
  NDUFA13 (100622110): NADH dehydrogenase [ubiquinone] 1 alpha subcomplex subunit 13 [K11353]
  HDAC6 (100621798): histone deacetylase 6 isoform X2 [K11407; EC 3.5.1.98]
  TOMM40L (100524985): mitochondrial import receptor subunit TOM40B isoform X1 [K11518]
  TOMM40 (102165927): mitochondrial import receptor subunit TOM40 homolog [K11518]
  DERL1 (100626802): derlin-1 [K11519]
  RGPD4 (100511376): E3 SUMO-protein ligase RanBP2 isoform X3 [K12172; EC 2.3.2.-]
  CHMP2B (100516044): charged multivesicular body protein 2b [K12192]
  TANK (100156366): LOW QUALITY PROTEIN: TRAF family member-associated NF-kappa-B activator [K12650]
  HNRNPA3 (100516520): heterogeneous nuclear ribonucleoprotein A3 isoform X1 [K12741]
  100522117: LOW QUALITY PROTEIN: heterogeneous nuclear ribonucleoprotein A1-like [K12741]
  HNRNPA1 (768103): heterogeneous nuclear ribonucleoprotein A1 [K12741]
  ALYREF (100620496): THO complex subunit 4 isoform X1 [K12881]
  NCBP1 (106509205): nuclear cap-binding protein subunit 1 [K12882]
  SRSF3 (100739153): serine/arginine-rich splicing factor 3 [K12892]
  SRSF7 (100518189): serine/arginine-rich splicing factor 7 isoform X1 [K12896]
  FUS (100522185): RNA-binding protein FUS [K13098]
  HNRNPA2B1 (100521762): heterogeneous nuclear ribonucleoproteins A2/B1 isoform X1 [K13158]
  MATR3 (100521716): matrin-3 isoform X1 [K13213]
  NOS1 (100520934): nitric oxide synthase, brain isoform X1 [K13240; EC 1.14.13.39]
  NOS2 (396859): nitric oxide synthase, inducible [K13241; EC 1.14.13.39]
  VCP (397524): transitional endoplasmic reticulum ATPase [K13525]
  SEC13 (100739864): protein SEC13 homolog [K14004]
  100153087: nuclear RNA export factor 2 [K14284]
  NXF1 (100628213): nuclear RNA export factor 1 [K14284]
  102164431: nuclear RNA export factor 3-like [K14284]
  110257687: nuclear RNA export factor 3-like [K14284]
  NXT1 (100514739): NTF2-related export protein 1 [K14285]
  NXT2 (100521422): NTF2-related export protein 2 isoform X1 [K14285]
  NUP50 (100519837): nuclear pore complex protein Nup50 isoform X1 [K14295]
  NUP153 (100153581): nuclear pore complex protein Nup153 isoform X1 [K14296]
  NUP98 (100522198): LOW QUALITY PROTEIN: nuclear pore complex protein Nup98-Nup96 [K14297]
  RAE1 (100125839): mRNA export factor [K14298]
  SEH1L (110261549): LOW QUALITY PROTEIN: nucleoporin SEH1 [K14299]
  NUP133 (100153047): nuclear pore complex protein Nup133 isoform X1 [K14300]
  NUP107 (100516909): nuclear pore complex protein Nup107 isoform X1 [K14301]
  NUP37 (100626170): nucleoporin Nup37 [K14302]
  NUP160 (100513973): nuclear pore complex protein Nup160 [K14303]
  NUP85 (100526070): nuclear pore complex protein Nup85 isoform X1 [K14304]
  NUP43 (100154567): nucleoporin Nup43 isoform X2 [K14305]
  NUP62CL (100517135): nucleoporin-62 C-terminal-like protein isoform X2 [K14306]
  NUP62 (100523497): nuclear pore glycoprotein p62 [K14306]
  NUP54 (100512118): nucleoporin p54 isoform X2 [K14308]
  NUP93 (100626040): nuclear pore complex protein Nup93 [K14309]
  NUP205 (100523151): nuclear pore complex protein Nup205 isoform X1 [K14310]
  NUP188 (100153500): nucleoporin NUP188 homolog isoform X4 [K14311]
  NUP155 (100517061): nuclear pore complex protein Nup155 [K14312]
  NUP35 (102166970): nucleoporin NUP53 [K14313]
  NUP210L (100157113): nuclear pore membrane glycoprotein 210-like [K14314]
  NUP210 (100515926): nuclear pore membrane glycoprotein 210 [K14314]
  NDC1 (100621612): nucleoporin NDC1 [K14315]
  POM121C (100512219): LOW QUALITY PROTEIN: nuclear envelope pore membrane protein POM 121C [K14316]
  POM121L2 (100628236): LOW QUALITY PROTEIN: POM121-like protein 2 [K14316]
  NUP214 (100155564): nuclear pore complex protein Nup214 isoform X1 [K14317]
  NUP88 (414429): nuclear pore complex protein Nup88 isoform X1 [K14318]
  SQSTM1 (100518718): sequestosome-1 isoform X1 [K14381]
  ACTR1A (100156619): alpha-centractin [K16575]
  ACTR1B (100511252): LOW QUALITY PROTEIN: beta-centractin [K16575]
  ACTR10 (100620619): actin-related protein 10 [K16576]
  ANG (733639): angiogenin precursor [K16631; EC 3.1.27.-]
  ANXA11 (100156481): annexin A11 isoform X1 [K17095]
  ANXA7 (100156638): annexin A7 isoform X2 [K17095]
  RB1CC1 (100622699): RB1-inducible coiled-coil protein 1 isoform X1 [K17589]
  ATG14 (100155666): beclin 1-associated autophagy-related key regulator [K17889]
  ATG2B (100462716): autophagy-related protein 2 homolog B [K17906]
  ATG2A (100462717): autophagy-related protein 2 homolog A [K17906]
  WIPI1 (100462758): WD repeat domain phosphoinositide-interacting protein 1 [K17908]
  WIPI2 (100462759): WD repeat domain phosphoinositide-interacting protein 2 [K17908]
  AMBRA1 (100519700): activating molecule in BECN1-regulated autophagy protein 1 isoform X3 [K17985]
  GLE1 (100519463): nucleoporin GLE1 [K18723]
  PATL2 (100522412): spatacsin isoform X1 [K19026]
  ATG101 (110260663): autophagy-related protein 101 [K19730]
  OPTN (397011): optineurin [K19946]
  SIGMAR1 (100521392): sigma non-opioid intracellular receptor 1 [K20719]
  MCU (100153794): calcium uniporter protein, mitochondrial isoform X1 [K20858]
  NRBF2 (100157738): nuclear receptor-binding factor 2 isoform X3 [K21246]
  ULK1 (100151990): serine/threonine-protein kinase ULK1 isoform X1 [K21357; EC 2.7.11.1]
  CHCHD10 (100152325): coiled-coil-helix-coiled-coil-helix domain-containing protein 10, mitochondrial [K22759]
  FIG4 (100511669): polyphosphoinositide phosphatase [K22913; EC 3.1.3.-]
  TARDBP (100739753): TAR DNA-binding protein 43 [K23600]
  C9orf72 (100515791): protein C9orf72 homolog [K23609]
  WDR41 (100520548): WD repeat-containing protein 41 isoform X1 [K23610]
  SMCR8 (100620365): Smith-Magenis syndrome chromosomal region candidate gene 8 protein [K23611]
  ATXN2 (100153708): ataxin-2 isoform X10 [K23625]
  ATXN2L (100515946): ataxin-2-like protein isoform X5 [K23625]
